monoacylglycerol metabolism (yeast) in Saccharina japonica
Subsystem of 16bestgem Saccharina japonica, a genome-scale metabolic model of Saccharina japonica. It holds 4 reactions and 36 genes.

1. RXN-15088
   2-oleoylglycerol + H2O → oleate + H+ + glycerol  (cytosol)
   Genes: (SJ15654 and SJ06613 and SJ06612 and SJ15652 and SJ15653) or (SJ11012) or (SJ02790) or (SJ22038 and SJ22043) or (SJ09646) or (SJ09644) or (SJ15653) or (SJ06613) or (SJ02086) or (SJ15654) or (SJ15653 and SJ15652) or (SJ02841) or (SJ20125) or (SJ15652) or (SJ22328) or (SJ16427) or (SJ01235) or (SJ18663) or (SJ03481) or (SJ07752) or (SJ19199)

2. RXN-15089
   1-oleoyl-sn-glycerol + H2O → glycerol + oleate + H+  (cytosol)
   Genes: (SJ15653) or (SJ09646) or (SJ02790) or (SJ06613) or (SJ11012) or (SJ22038 and SJ22043) or (SJ02841) or (SJ15654 and SJ06613 and SJ06612 and SJ15652 and SJ15653) or (SJ20125) or (SJ15654) or (SJ09644) or (SJ02086) or (SJ15653 and SJ15652) or (SJ15652) or (SJ22328) or (SJ16427) or (SJ01235) or (SJ18663) or (SJ03481) or (SJ07752) or (SJ19199)

3. 2-monoacylglycerol acyltransferase
   2-oleoylglycerol + oleoyl-CoA → 1,2-dioleoylglycerol + CoA  (cytosol)
   Genes: (SJ05842 and SJ21602) or (SJ12177) or (SJ12530) or (SJ21602) or (SJ06491) or (SJ02128 and SJ02129) or (SJ05661) or (SJ05717) or (SJ08428) or (SJ00211) or (SJ18627) or (SJ01916)

4. diacylglycerol kinase
   2-oleoylglycerol + CTP → 1-oleoyl-sn-glycerol 3-phosphate + CDP + H+  (cytosol)
   Genes: (SJ12148) or (SJ12057)

Genes: SJ15654, SJ06613, SJ06612, SJ15652, SJ15653, SJ11012, SJ02790, SJ22038, SJ22043, SJ09646, SJ09644, SJ02086, SJ02841, SJ20125, SJ22328, SJ16427, SJ01235, SJ18663, SJ03481, SJ07752, SJ19199, SJ05842, SJ21602, SJ12177, SJ12530, SJ06491, SJ02128, SJ02129, SJ05661, SJ05717, SJ08428, SJ00211, SJ18627, SJ01916, SJ12148, SJ12057